Murein Recycling in Pseudogulbenkiania subflava DSM 22618
Subsystem of EMBL GEMs Pseudogulbenkiania subflava DSM 22618, a genome-scale metabolic model of Pseudogulbenkiania subflava DSM 22618. It holds 28 reactions and 25 genes.
The model file names no subsystems; reactions are grouped by the subsystem or pathway that their identifiers have in BiGG, VMH, KEGG or MetaCyc, so a group may be only a fragment of its pathway.

1. L-alanyl-gamma-L-glutamate peptidase (LALGP), EC 3.4.13.18
   L-alanine-L-glutamate + H2O -> L-Alanine + L-Glutamate  (cytosol)
   Genes: WP_085277380.1

2. Murein D,D-endopeptidase (murein5px4p) (periplasm) (MDDEP3pp)
   H2O + Two disacharide linked murein units, pentapeptide crosslinked tetrapeptide (A2pm->D-ala) (middle of chain) -> Two linked disacharide pentapeptide and tetrapeptide murein units (uncrosslinked, middle of chain)  (periplasm)
   Genes: WP_085276049.1 or WP_085276387.1

3. Murein D,D-endopeptidase (murein4px4px4p) (periplasm) (MDDEP4pp)
   H2O + Three disacharide linked murein units (tetrapeptide crosslinked tetrapeptide (A2pm->D-ala) & tetrapeptide corsslinked tetrapeptide (A2pm->D-ala)) (middle of chain) -> Three disacharide linked murein units (tetrapeptide crosslinked tetrapeptide (A2pm->D-ala), one uncrosslinked tetrapaptide) (middle of chain)  (periplasm)
   Genes: WP_085276049.1 or WP_085276387.1

4. Murein lytic transglycosylase (murein4px4p4p) (periplasm) (MLTGY4pp)
   Three disacharide linked murein units (tetrapeptide crosslinked tetrapeptide (A2pm->D-ala), one uncrosslinked tetrapaptide) (middle of chain) -> N-Acetyl-D-glucosamine(anhydrous)N-Acetylmuramyl-tetrapeptide + Two disacharide linked murein units, tetrapeptide corsslinked tetrapeptide (A2pm->D-ala) (middle of chain)  (periplasm)
   Genes: WP_085275364.1 or WP_085275719.1 or WP_085275799.1 or WP_085276688.1 or WP_085276943.1

5. N-Acetyl-D-glucosamine(anhydrous)N-Acetylmuramyl-tetrapeptide amidase (periplasm) (AGM4PApp)
   N-Acetyl-D-glucosamine(anhydrous)N-Acetylmuramyl-tetrapeptide + H2O -> L-alanine-D-glutamate-meso-2,6-diaminoheptanedioate-D-alanine + N-Acetyl-D-glucosamine(anhydrous)N-Acetylmuramic acid  (periplasm)
   Genes: WP_085277002.1

6. Tetrapeptide (LalaDgluMdapDala) transport via ABC system (periplasm) (4PEPTabcpp)
   ATP [cytosol] + H2O [cytosol] + L-alanine-D-glutamate-meso-2,6-diaminoheptanedioate-D-alanine [periplasm] -> L-alanine-D-glutamate-meso-2,6-diaminoheptanedioate-D-alanine [cytosol] + ADP [cytosol] + H+ [cytosol] + Phosphate [cytosol]
   Genes: WP_085274530.1 and WP_085274531.1 and WP_085274532.1 and WP_085274533.1 and WP_085274701.1

7. UDP-N-acetylmuramate:L-alanyl-gamma-D-glutamyl-meso-diaminopimelate-D-alanine ligase (UM4PL)
   L-alanine-D-glutamate-meso-2,6-diaminoheptanedioate-D-alanine + ATP + UDP-N-acetylmuramate -> ADP + H+ + Phosphate + UDP-N-acetylmuramoyl-L-alanyl-D-gamma-glutamyl-meso-2,6-diaminopimelate-D-alanine  (cytosol)
   Genes: WP_085274926.1

8. UDP-N-acetylmuramoyl-L-alanyl-D-gamma-glutamyl-meso-2,6-diaminopimelate-D-alanine L,D-carboxypeptidase (UM4PCP)
   H2O + UDP-N-acetylmuramoyl-L-alanyl-D-gamma-glutamyl-meso-2,6-diaminopimelate-D-alanine -> D-Alanine + UDP-N-acetylmuramoyl-L-alanyl-D-gamma-glutamyl-meso-2,6-diaminopimelate  (cytosol)

9. GlcNAc-anhMurNAc transport in via proton symport (periplasm) (AGMt2pp)
   N-Acetyl-D-glucosamine(anhydrous)N-Acetylmuramic acid [periplasm] + H+ [periplasm] -> N-Acetyl-D-glucosamine(anhydrous)N-Acetylmuramic acid [cytosol] + H+ [cytosol]
   Genes: WP_085275274.1

10. N-Acetyl-D-glucosamine(anhydrous)N-Acetylmuramyl beta -1,4-N-acetylglucosaminidase (AGMH)
   N-Acetyl-D-glucosamine(anhydrous)N-Acetylmuramic acid + H2O -> N-Acetyl-D-glucosamine + 1,6-anhydrous-N-Acetylmuramate  (cytosol)
   Genes: WP_085276016.1

11. N-acetylglucosamine kinase (ACGAMK), EC 2.7.1.59
   N-Acetyl-D-glucosamine + ATP -> N-Acetyl-D-glucosamine 6-phosphate + ADP + H+  (cytosol)

12. 1,6-anhydrous-N-Acetylmuramate kinase (ANHMK)
   1,6-anhydrous-N-Acetylmuramate + ATP + H2O -> N-acetylmuramate 6-phosphate + ADP + H+  (cytosol)
   Genes: WP_085277659.1

13. GlcNAc-anhMurNAc tetrapeptide transport in via proton symport (periplasm) (AGM4Pt2pp)
   N-Acetyl-D-glucosamine(anhydrous)N-Acetylmuramyl-tetrapeptide [periplasm] + H+ [periplasm] -> N-Acetyl-D-glucosamine(anhydrous)N-Acetylmuramyl-tetrapeptide [cytosol] + H+ [cytosol]
   Genes: WP_085275274.1

14. N-Acetyl-D-glucosamine(anhydrous)N-Acetylmuramyl-tetrapeptide amidase (AGM4PA)
   N-Acetyl-D-glucosamine(anhydrous)N-Acetylmuramyl-tetrapeptide + H2O -> L-alanine-D-glutamate-meso-2,6-diaminoheptanedioate-D-alanine + N-Acetyl-D-glucosamine(anhydrous)N-Acetylmuramic acid  (cytosol)
   Genes: WP_085276855.1

15. N-Acetyl-D-glucosamine(anhydrous)N-Acetylmuramyl-tetrapeptide beta -1,4-N-acetylglucosaminidase (AGM4PH)
   N-Acetyl-D-glucosamine(anhydrous)N-Acetylmuramyl-tetrapeptide + H2O -> N-Acetyl-D-glucosamine + 1,6-anhydrous-N-Acetylmuramyl-tetrapeptide  (cytosol)
   Genes: WP_085276016.1

16. Anhydrous-N-Acetylmuramyl-tetrapeptide amidase (AM4PA)
   1,6-anhydrous-N-Acetylmuramyl-tetrapeptide + H2O -> L-alanine-D-glutamate-meso-2,6-diaminoheptanedioate-D-alanine + 1,6-anhydrous-N-Acetylmuramate  (cytosol)
   Genes: WP_085276855.1

17. Murein D,D-endopeptidase (murein4px4p) (periplasm) (MDDEP1pp)
   H2O + Two disacharide linked murein units, tetrapeptide corsslinked tetrapeptide (A2pm->D-ala) (middle of chain) -> Two linked disacharide tetrapeptide murein units (uncrosslinked, middle of chain)  (periplasm)
   Genes: WP_085276049.1 or WP_085276387.1

18. Murein lytic transglycosylase (murein4p4p) (periplasm) (MLTGY1pp)
   Two linked disacharide tetrapeptide murein units (uncrosslinked, middle of chain) -> 2 N-Acetyl-D-glucosamine(anhydrous)N-Acetylmuramyl-tetrapeptide  (periplasm)
   Genes: WP_085275364.1 or WP_085275719.1 or WP_085275799.1 or WP_085276688.1 or WP_085276943.1

19. Murein L,D-endopeptidase (murein3px3p) (periplasm) (MLDEP1pp)
   H2O + Two disacharide linked murein units, tripeptide crosslinked tripeptide (A2pm->A2pm) (middle of chain) -> Two linked disacharide tripeptide murein units (uncrosslinked, middle of chain)  (periplasm)
   Genes: WP_085275417.1 or WP_085276090.1 or WP_085276875.1 or WP_085277658.1 or WP_085277726.1 or WP_085277727.1

20. Murein lytic transglycosylase (murein3p3p) (periplasm) (MLTGY3pp)
   Two linked disacharide tripeptide murein units (uncrosslinked, middle of chain) -> 2 N-Acetyl-D-glucosamine(anhydrous)N-Acetylmuramyl-tripeptide  (periplasm)
   Genes: WP_085275364.1 or WP_085275719.1 or WP_085275799.1 or WP_085276688.1 or WP_085276943.1

21. N-Acetyl-D-glucosamine(anhydrous)N-Acetylmuramyl-tripeptide amidase (periplasm) (AGM3PApp)
   N-Acetyl-D-glucosamine(anhydrous)N-Acetylmuramyl-tripeptide + H2O -> L-alanine-D-glutamate-meso-2,6-diaminoheptanedioate + N-Acetyl-D-glucosamine(anhydrous)N-Acetylmuramic acid  (periplasm)
   Genes: WP_085277002.1

22. GlcNAc-anhMurNAc tripeptide transport in via proton symport (periplasm) (AGM3Pt2pp)
   N-Acetyl-D-glucosamine(anhydrous)N-Acetylmuramyl-tripeptide [periplasm] + H+ [periplasm] -> N-Acetyl-D-glucosamine(anhydrous)N-Acetylmuramyl-tripeptide [cytosol] + H+ [cytosol]
   Genes: WP_085275274.1

23. N-Acetyl-D-glucosamine(anhydrous)N-Acetylmuramyl-tripeptide amidase (AGM3PA)
   N-Acetyl-D-glucosamine(anhydrous)N-Acetylmuramyl-tripeptide + H2O -> L-alanine-D-glutamate-meso-2,6-diaminoheptanedioate + N-Acetyl-D-glucosamine(anhydrous)N-Acetylmuramic acid  (cytosol)
   Genes: WP_085276855.1

24. UDP-N-acetylmuramate:L-alanyl-gamma-D-glutamyl-meso-diaminopimelate ligase (UM3PL)
   L-alanine-D-glutamate-meso-2,6-diaminoheptanedioate + ATP + UDP-N-acetylmuramate -> ADP + H+ + Phosphate + UDP-N-acetylmuramoyl-L-alanyl-D-gamma-glutamyl-meso-2,6-diaminopimelate  (cytosol)
   Genes: WP_085274926.1

25. N-Acetyl-D-glucosamine(anhydrous)N-Acetylmuramyl-tripeptide beta -1,4-N-acetylglucosaminidase (AGM3PH)
   N-Acetyl-D-glucosamine(anhydrous)N-Acetylmuramyl-tripeptide + H2O -> N-Acetyl-D-glucosamine + 1,6-anhydrous-N-Acetylmuramyl-tripeptide  (cytosol)
   Genes: WP_085276016.1

26. Anhydrous-N-Acetylmuramyl-tripeptide amidase (AM3PA)
   1,6-anhydrous-N-Acetylmuramyl-tripeptide + H2O -> L-alanine-D-glutamate-meso-2,6-diaminoheptanedioate + 1,6-anhydrous-N-Acetylmuramate  (cytosol)
   Genes: WP_085276855.1

27. Murein L,D-endopeptidase (murein5px3p) (periplasm) (MLDEP2pp)
   H2O + Two disacharide linked murein units, pentapeptide corsslinked tripeptide (A2pm->A2pm) (middle of chain) -> Two linked disacharide pentapeptide and tripeptide murein units (uncrosslinked, middle of chain)  (periplasm)
   Genes: WP_085275417.1 or WP_085276090.1 or WP_085276875.1 or WP_085277658.1 or WP_085277726.1 or WP_085277727.1

28. Murein lytic transglycosylase (murein4p3p) (periplasm) (MLTGY2pp)
   Two linked disacharide tetrapeptide and tripeptide murein units (uncrosslinked, middle of chain) -> N-Acetyl-D-glucosamine(anhydrous)N-Acetylmuramyl-tripeptide + N-Acetyl-D-glucosamine(anhydrous)N-Acetylmuramyl-tetrapeptide  (periplasm)
   Genes: WP_085275364.1 or WP_085275719.1 or WP_085275799.1 or WP_085276688.1 or WP_085276943.1

Genes: WP_085274530.1, WP_085274531.1, WP_085274532.1, WP_085274533.1, WP_085274701.1, WP_085276855.1, WP_085277002.1, WP_085276016.1, WP_085275274.1, WP_085277659.1, WP_085277380.1, WP_085276049.1, WP_085276387.1, WP_085275417.1, WP_085276090.1, WP_085276875.1, WP_085277658.1, WP_085277726.1, WP_085277727.1, WP_085275364.1, WP_085275719.1, WP_085275799.1, WP_085276688.1, WP_085276943.1, WP_085274926.1